Ubiquinone and other terpenoid-quinone biosynthesis - Corynebacterium auris
KEGG pathway caui00130
Organism: Corynebacterium auris (Prokaryotes > Bacteria > Actinomycetota > Corynebacterium)
Projected from a reference pathway through KEGG orthologs, so not all of it need apply to this organism.
Only part of this genome's gene assignments is listed here.
Class: Metabolism > Metabolism of cofactors and vitamins

Ubiquinone (UQ), also called coenzyme Q, and plastoquinone (PQ) are electron carriers in oxidative phosphorylation and photosynthesis, respectively. The quinoid nucleus of ubiquinone is derived from the shikimate pathway; 4-hydroxybenzoate is directly formed from chorismate in bacteria, while it can be formed from either chorismate or tyrosine in yeast. The following biosynthesis of terpenoid moiety involves reactions of prenylation, decarboxylation, and three hydroxylations alternating with three methylations. The order of these reactions are somewhat different between bacteria and yeast. Phylloquinone (vitamin K1), menaquinone (vitamin K2), and tocopherol (vitamin E) are fat-soluble vitamins. Phylloquinone is a compound present in all photosynthetic plants serving as a cofactor for photosystem I-mediated electron transport. Menaquinone is an obligatory component of the electron-transfer pathway in bacteria.

Menaquinone biosynthesis, chorismate (+ polyprenyl-PP) => menaquinol (module M00116, partly present):
1) Chorismate <=> Isochorismate (R01717, EC 5.4.4.2). Catalysed by isochorismate synthase: dhbC1 (CAURIS_04880), dhbC2 (CAURIS_07785).
2) Isochorismate => 2-Succinyl-5-enolpyruvyl-6-hydroxy-3-cyclohexene-1-carboxylate. Isochorismate + 2-Oxoglutarate <=> 2-Succinyl-5-enolpyruvyl-6-hydroxy-3-cyclohexene-1-carboxylate + CO2 (R08165, EC 2.2.1.9). Catalysed by 2-succinyl-5-enolpyruvyl-6-hydroxy-3-cyclohexene-1-carboxylate synthase: menD (CAURIS_01710).
3) 2-Succinyl-5-enolpyruvyl-6-hydroxy-3-cyclohexene-1-carboxylate => (1R,6R)-6-Hydroxy-2-succinylcyclohexa-2,4-diene-1-carboxylate. Reaction R08166.
4) (1R,6R)-6-Hydroxy-2-succinylcyclohexa-2,4-diene-1-carboxylate => 2-Succinylbenzoate. 2-Succinylbenzoate + H2O <=> (1R,6R)-6-Hydroxy-2-succinylcyclohexa-2,4-diene-1-carboxylate (R04031, EC 4.2.1.113). Catalysed by o-succinylbenzoate synthase: catB (CAURIS_01695).
5) 2-Succinylbenzoate => 2-Succinylbenzoyl-CoA. ATP + 2-Succinylbenzoate + CoA <=> AMP + Diphosphate + 2-Succinylbenzoyl-CoA (R04030, EC 6.2.1.26). Catalysed by o-succinylbenzoate---CoA ligase: menE (CAURIS_01600).
6) 2-Succinylbenzoyl-CoA <=> 1,4-Dihydroxy-2-naphthoyl-CoA. 2-Succinylbenzoyl-CoA <=> 1,4-Dihydroxy-2-naphthoyl-CoA + H2O (R07263, EC 4.1.3.36). Catalysed by naphthoate synthase: menB (CAURIS_01610).
7) 1,4-Dihydroxy-2-naphthoyl-CoA => 1,4-Dihydroxy-2-naphthoate. Reaction R07262.
8) 1,4-Dihydroxy-2-naphthoate + all-trans-Polyprenyl diphosphate => Demethylmenaquinol. all-trans-Polyprenyl diphosphate + 1,4-Dihydroxy-2-naphthoate <=> Demethylmenaquinol + Diphosphate + CO2 (R10757, EC 2.5.1.74). Catalysed by 1,4-dihydroxy-2-naphthoate polyprenyltransferase: menA (CAURIS_01585).
9) Demethylmenaquinol => Menaquinol. Demethylmenaquinol + S-Adenosyl-L-methionine <=> Menaquinol + S-Adenosyl-L-homocysteine (R09736, EC 2.1.1.163). Catalysed by demethylmenaquinone methyltransferase / 2-methoxy-6-polyprenyl-1,4-benzoquinol methylase: ubiE (CAURIS_01725).

Further reactions:
- 2-Methoxy-6-all-trans-polyprenyl-1,4-benzoquinol => 5-Methoxy-2-methyl-3-(all-trans-polyprenyl)benzene-1,4-diol. S-Adenosyl-L-methionine + 2-Methoxy-6-all-trans-polyprenyl-1,4-benzoquinol <=> S-Adenosyl-L-homocysteine + 5-Methoxy-2-methyl-3-(all-trans-polyprenyl)benzene-1,4-diol (R09737, EC 2.1.1.201). Catalysed by demethylmenaquinone methyltransferase / 2-methoxy-6-polyprenyl-1,4-benzoquinol methylase: ubiE.
- 2-Polyprenyl-6-methoxy-1,4-benzoquinone + S-Adenosyl-L-methionine <=> 2-Polyprenyl-3-methyl-6-methoxy-1,4-benzoquinone + S-Adenosyl-L-homocysteine (R08774). Catalysed by demethylmenaquinone methyltransferase / 2-methoxy-6-polyprenyl-1,4-benzoquinol methylase: ubiE.
